One subsystem of EMBL GEMs Tissierella praeacuta DSM 18095, a genome-scale metabolic model of Tissierella praeacuta DSM 18095: 3 reactions and 3 genes.
The model file names no subsystems; reactions are grouped by the subsystem or pathway that their identifiers have in BiGG, VMH, KEGG or MetaCyc, so a group may be only a fragment of its pathway.

1. Calcium transport via ABC system, EC 3.6.3.8
   ATP [cytosol] + H2O [cytosol] + Calcium [extracellular space] → ADP [cytosol] + Calcium [cytosol] + H+ [cytosol] + Phosphate [cytosol]
   Genes: DYH41_RS15645 [WP_072977468_1]

2. L-Lactate dehydrogenase (menaquinone), EC 1.1.2.3
   L-Lactate + Menaquinone 8 → Menaquinol 8 + Pyruvate  (cytosol)
   Genes: DYH41_RS13065 [WP_072973923_1]

3. Thioredoxin reductase (NADPH), EC 1.8.1.9
   H+ + NADPH + Oxidized thioredoxin → NADP+ + Reduced thioredoxin  (cytosol)
   Genes: trxB [WP_072975247_1]

Genes: DYH41_RS15645, DYH41_RS13065, trxB

Subsystem: Oxidative Phosphorylation